A KEGG organism pathway
Organism: Chlamydia caviae (Prokaryotes > Bacteria > Chlamydiota > Chlamydia)
The steps and any description are KEGG's general ones. This genome's genes are matched to them by orthology.

Reactions
  Dephospho-CoA => CoA. ATP + Dephospho-CoA <=> ADP + CoA (R00130, EC 2.7.1.24). Catalysed by dephospho-CoA kinase: CCA_00129.
  CoA + Apo-[acyl-carrier protein] => Acyl-carrier protein + Adenosine 3',5'-bisphosphate. CoA + Apo-[acyl-carrier protein] <=> Adenosine 3',5'-bisphosphate + Acyl-carrier protein (R01625, EC 2.7.8.7). Catalysed by holo-[acyl-carrier protein] synthase: acpS (CCA_00469).

The pathway described above: Pantothenate and CoA biosynthesis - Chlamydia caviae
KEGG pathway cca00770
Class: Metabolism > Metabolism of cofactors and vitamins
